L-cysteine biosynthesis in Sediminicola luteus

Class: Amino-acid biosynthesis. Proteins placed by automatic annotation (unreviewed entries).

Sub-pathway: L-cysteine from L-serine
Step 2 of 2: cysteine synthase (EC 2.5.1.47). Genes: B7P33_11810 (A0A2A4G671)
  O-acetyl-L-serine + hydrogen sulfide = L-cysteine + acetate [RHEA:14829]
